Carbohydrate metabolism > starch metabolism > biosynthesis > starch synthase activities > starch synthase (SSIII)
Lotus japonicus, MapMan bin assignment (MapMan store resource 543)

Identifier: 3.2.2.4.3
Parent bin: Carbohydrate metabolism > starch metabolism > biosynthesis > starch synthase activities

Genes assigned to this bin (3):
- lotjagi1g1v0526600_lc
- lotjagi4g1v0014500
- lotjagi6g1v0294600
